Transport, Outer Membrane Porin in Spiribacter salinus M19 40
Subsystem of EMBL GEMs Spiribacter salinus M19 40, a genome-scale metabolic model of Spiribacter salinus M19 40. It holds 52 reactions and 1 gene.
The model file names no subsystems; reactions are grouped by the subsystem or pathway that their identifiers have in BiGG, VMH, KEGG or MetaCyc, so a group may be only a fragment of its pathway.

1. Acetate transport via diffusion (extracellular to periplasm) (ACtex)
   Acetate [extracellular space] <-> Acetate [periplasm]
   Genes: WP_016352498.1

2. Adenine transport via diffusion (extracellular to periplasm) (ADEtex)
   Adenine [extracellular space] <-> Adenine [periplasm]

3. Butyrate transport via diffusion (extracellular to periplasm) (BUTtex)
   Butyrate (n-C4:0) [extracellular space] <-> Butyrate (n-C4:0) [periplasm]
   Genes: WP_016352498.1

4. Calcium (Ca+2) transport via diffusion (extracellular to periplasm) (CA2tex), EC 3.6.3.8
   Calcium [extracellular space] <-> Calcium [periplasm]
   Genes: WP_016352498.1

5. Choline transport via diffusion (extracellular to periplasm) (CHLtex)
   Choline [extracellular space] <-> Choline [periplasm]

6. Chloride (Cl-1) transport via diffusion (extracellular to periplasm) (CLtex)
   Chloride [extracellular space] <-> Chloride [periplasm]
   Genes: WP_016352498.1

7. CO2 transport via diffusion (extracellular to periplasm) (CO2tex)
   CO2 [extracellular space] <-> CO2 [periplasm]
   Genes: WP_016352498.1

8. Cobalt (Co+2) transport via diffusion (extracellular to periplasm) (COBALT2tex)
   Co2+ [extracellular space] <-> Co2+ [periplasm]
   Genes: WP_016352498.1

9. Copper (Cu+2) transport via diffusion (extracellular to periplasm) (CU2tex)
   Cu2+ [extracellular space] <-> Cu2+ [periplasm]
   Genes: WP_016352498.1

10. L-cysteine transport via diffusion (extracellular to periplasm) (CYStex)
   L-Cysteine [extracellular space] <-> L-Cysteine [periplasm]

11. Ethanol transport via diffusion (extracellular to periplasm) (ETOHtex)
   Ethanol [extracellular space] <-> Ethanol [periplasm]
   Genes: WP_016352498.1

12. Formaldehyde transport via diffusion (extracellular to periplasm) (FALDtex)
   Formaldehyde [extracellular space] <-> Formaldehyde [periplasm]

13. Iron (II) transport via diffusion (extracellular to periplasm) (FE2tex)
   Fe2+ [extracellular space] <-> Fe2+ [periplasm]
   Genes: WP_016352498.1

14. Iron (III) transport via diffusion (extracellular to periplasm) (FE3tex)
   Fe3+ [extracellular space] <-> Fe3+ [periplasm]
   Genes: WP_016352498.1

15. Formamide transport via diffusion extracellular to periplasm (FOAMtex)
   Formamide [extracellular space] <-> Formamide [periplasm]

16. Formate transport via diffusion (extracellular to periplasm) (FORtex)
   Formate [extracellular space] <-> Formate [periplasm]
   Genes: WP_016352498.1

17. Glycero-3-phosphoethanolamine transport via diffusion (extracellular to periplasm) (G3PEtex)
   Sn-Glycero-3-phosphoethanolamine [extracellular space] <-> Sn-Glycero-3-phosphoethanolamine [periplasm]

18. D-gluconate transport via diffusion (extracellular to periplasm) (GLCNtex)
   D-Gluconate [extracellular space] <-> D-Gluconate [periplasm]

19. Glucose transport via diffusion (extracellular to periplasm) (GLCtex)
   D-Glucose [extracellular space] <-> D-Glucose [periplasm]

20. D-glucuronat transport via diffusion (extracellular to periplasm) (GLCURtex)
   D-Glucuronate [extracellular space] <-> D-Glucuronate [periplasm]
   Genes: WP_016352498.1

21. Glycerol-3-phosphate transport via diffusion (extracellular to periplasm) (GLYC3Ptex)
   Glycerol 3-phosphate [extracellular space] <-> Glycerol 3-phosphate [periplasm]

22. Glycerol transport via diffusion (extracellular to periplasm) (GLYCtex)
   Glycerol [extracellular space] <-> Glycerol [periplasm]
   Genes: WP_016352498.1

23. H2O transport via diffusion (extracellular to periplasm) (H2Otex)
   H2O [extracellular space] <-> H2O [periplasm]
   Genes: WP_016352498.1 (can also be spontaneous)

24. H2s transport via diffusion (extracellular to periplasm) (H2Stex)
   Hydrogen sulfide [extracellular space] <-> Hydrogen sulfide [periplasm]

25. Hydrogen transport via diffusion (extracellular to periplasm) (H2tex)
   H2 [extracellular space] <-> H2 [periplasm]
   Genes: WP_016352498.1

26. Proton transport via diffusion (extracellular to periplasm) (Htex)
   H+ [extracellular space] <-> H+ [periplasm]
   Genes: WP_016352498.1

27. Hexanoate transport via diffusion (extracellular to periplasm) (HXAtex)
   Hexanoate (n-C6:0) [extracellular space] <-> Hexanoate (n-C6:0) [periplasm]

28. Hypoxanthine transport via diffusion (extracellular to periplasm) (HYXNtex)
   Hypoxanthine [extracellular space] <-> Hypoxanthine [periplasm]
   Genes: WP_016352498.1

29. Potassium transport via diffusion (extracellular to periplasm) (Ktex)
   Potassium [extracellular space] <-> Potassium [periplasm]
   Genes: WP_016352498.1

30. L-alanyl-L-glutamate transport via diffusion (extracellular to periplasm) (LALALGLUtex)
   L-alanine-L-glutamate [extracellular space] <-> L-alanine-L-glutamate [periplasm]

31. L-leucine transport via diffusion (extracellular to periplasm) (LEUtex)
   L-Leucine [extracellular space] <-> L-Leucine [periplasm]
   Genes: WP_016352498.1

32. L-lysine transport via diffusion (extracellular to periplasm) (LYStex)
   L-Lysine [extracellular space] <-> L-Lysine [periplasm]
   Genes: WP_016352498.1

33. Methanol transport via diffusion (extracellular to periplasm) (MEOHtex)
   Methanol [extracellular space] <-> Methanol [periplasm]
   Genes: WP_016352498.1

34. Magnesium (Mg+2) transport via diffusion (extracellular to periplasm) (MG2tex)
   Magnesium [extracellular space] <-> Magnesium [periplasm]
   Genes: WP_016352498.1

35. S-methyl-L-methionine transport via diffusion (extracellular to periplasm) (MMETtex)
   S-Methyl-L-methionine [extracellular space] <-> S-Methyl-L-methionine [periplasm]

36. Sodium transport via diffusion (extracellular to periplasm) (NAtex)
   Sodium [extracellular space] <-> Sodium [periplasm]
   Genes: WP_016352498.1

37. Ammonia transport via diffusion (extracellular to periplasm) (NH4tex)
   Ammonium [extracellular space] <-> Ammonium [periplasm]
   Genes: WP_016352498.1 (can also be spontaneous)

38. Nickel transport via diffusion (extracellular to periplasm) (NI2tex)
   Nickel [extracellular space] <-> Nickel [periplasm]
   Genes: WP_016352498.1

39. Nitrite transport via diffusion (extracellular to periplasm) (NO2tex)
   Nitrite [extracellular space] <-> Nitrite [periplasm]
   Genes: WP_016352498.1

40. Nitrate transport via diffusion (extracellular to periplasm) (NO3tex)
   Nitrate [extracellular space] <-> Nitrate [periplasm]
   Genes: WP_016352498.1

41. Octanoate transport via diffusion (extracellular to periplasm) (OCTAtex)
   Octanoate (n-C8:0) [extracellular space] <-> Octanoate (n-C8:0) [periplasm]

42. Phosphate transport via diffusion (extracellular to periplasm) (PItex)
   Phosphate [extracellular space] <-> Phosphate [periplasm]
   Genes: WP_016352498.1

43. Propionate transport via diffusion (PPAtex)
   Propionate (n-C3:0) [extracellular space] <-> Propionate (n-C3:0) [periplasm]
   Genes: WP_016352498.1

44. 3-phenylpropionate transport via diffusion (extracellular to periplasm) (PPPNtex)
   Phenylpropanoate [extracellular space] <-> Phenylpropanoate [periplasm]

45. L-proline transport via diffusion (extracellular to periplasm) (PROtex)
   L-Proline [extracellular space] <-> L-Proline [periplasm]

46. Pyruvate transport via diffusion (extracellular to periplasm) (PYRtex)
   Pyruvate [extracellular space] <-> Pyruvate [periplasm]
   Genes: WP_016352498.1

47. Sulfite transport via diffusion (extracellular to periplasm) (SO3tex)
   Sulfite [extracellular space] <-> Sulfite [periplasm]
   Genes: WP_016352498.1

48. Sulfate transport via diffusion (extracellular to periplasm) (SO4tex)
   Sulfate [extracellular space] <-> Sulfate [periplasm]
   Genes: WP_016352498.1

49. Thiosulfate transport via diffusion (extracellular to periplasm) (TSULtex)
   Thiosulfate [extracellular space] <-> Thiosulfate [periplasm]
   Genes: WP_016352498.1

50. Urea transport via diffusion (extracellular to periplasm) (UREAtex)
   Urea [extracellular space] <-> Urea [periplasm]

51. L-valine transport via diffusion (extracellular to periplasm) (VALtex)
   L-Valine [extracellular space] <-> L-Valine [periplasm]
   Genes: WP_016352498.1

52. Zinc (Zn+2) transport via diffusion (extracellular to periplasm) (Zn2tex)
   Zinc [extracellular space] <-> Zinc [periplasm]
   Genes: WP_016352498.1